Organism: Coffea canephora
Source: MapMan bin assignment (PLAZA 5.0)

Genes assigned to this bin (1):
- Cc00_g12670

MapMan bin: RNA processing > organelle machinery > RNA modification > C-to-U RNA editing > PPR-type RNA editing factor activities > RNA editing factor (MEF26)
Identifier: 16.11.3.3.4.35
Parent bin: RNA processing > organelle machinery > RNA modification > C-to-U RNA editing > PPR-type RNA editing factor activities
